UDP-N-acetyl-alpha-D-glucosamine biosynthesis in Actinia tenebrosa

Class: Nucleotide-sugar biosynthesis. Proteins placed by automatic annotation (unreviewed entries).

Sub-pathway: N-acetyl-alpha-D-glucosamine 1-phosphate from alpha-D-glucosamine 6-phosphate (route I)
Step 1 of 2: glucosamine-phosphate N-acetyltransferase (EC 2.3.1.4). Genes: LOC116302727 (A0A6P8IN30)
  D-glucosamine 6-phosphate + acetyl-CoA = N-acetyl-D-glucosamine 6-phosphate + CoA + H(+) [RHEA:10292]
Step 2 of 2: phosphoacetylglucosamine mutase (EC 5.4.2.3). Genes: LOC116291593 (A0A6P8HDY1)
  N-acetyl-alpha-D-glucosamine 1-phosphate = N-acetyl-D-glucosamine 6-phosphate [RHEA:23804]

Sub-pathway: alpha-D-glucosamine 6-phosphate from D-fructose 6-phosphate
Step 1 of 1: glutamine--fructose-6-phosphate transaminase (isomerizing) (EC 2.6.1.16). Genes: LOC116298194 (A0A6P8I1L5)
  D-fructose 6-phosphate + L-glutamine = D-glucosamine 6-phosphate + L-glutamate [RHEA:13237]
